Cytoskeleton organisation > microfilament network > actin polymerisation > SCAR/WAVE ARP2/3-activating complex
Capsicum annuum, MapMan bin assignment (PLAZA 5.0)

Identifier: 20.2.2.2
Parent bin: Cytoskeleton organisation > microfilament network > actin polymerisation
Child terms with annotated genes: Cytoskeleton organisation > microfilament network > actin polymerisation > SCAR/WAVE ARP2/3-activating complex > component PIROGI (1); Cytoskeleton organisation > microfilament network > actin polymerisation > SCAR/WAVE ARP2/3-activating complex > component NAP1 (1); Cytoskeleton organisation > microfilament network > actin polymerisation > SCAR/WAVE ARP2/3-activating complex > component BRK1 (1); Cytoskeleton organisation > microfilament network > actin polymerisation > SCAR/WAVE ARP2/3-activating complex > component SCAR (2); Cytoskeleton organisation > microfilament network > actin polymerisation > SCAR/WAVE ARP2/3-activating complex > component ABIL (4)

Cytoskeleton organisation > microfilament network > actin polymerisation > SCAR/WAVE ARP2/3-activating complex > component PIROGI (1):
CAN.G61.7

Cytoskeleton organisation > microfilament network > actin polymerisation > SCAR/WAVE ARP2/3-activating complex > component NAP1 (1):
- CAN.G149.8

Cytoskeleton organisation > microfilament network > actin polymerisation > SCAR/WAVE ARP2/3-activating complex > component BRK1 (1):
- CAN.G11.24

Cytoskeleton organisation > microfilament network > actin polymerisation > SCAR/WAVE ARP2/3-activating complex > component SCAR (2):
CAN.G370.75, CAN.G41.14

Cytoskeleton organisation > microfilament network > actin polymerisation > SCAR/WAVE ARP2/3-activating complex > component ABIL (4):
CAN.G1529.2, CAN.G78.141, CAN.G567.31, CAN.G481.24
